Clusters of the STRING functional association network
Organism: Escherichia coli str. K-12 substr. MG1655

Mixed, incl. 3-phenylpropionate catabolic process, and Nitric oxide metabolic process: mhpA, mhpB, mhpC, mhpD, mhpF, mhpE, hcr, hcp, ydiH, yeaQ, yoaG, yeaR, yeaW, yeaX, hcaE, hcaF, hcaC, hcaB, hcaD, hmp, norR, norV, norW, ygbA, nsrR, ytfE
3-phenylpropionate catabolic process: mhpA, mhpB, mhpC, mhpD, mhpF, mhpE, yeaW, yeaX, hcaE, hcaF, hcaC, hcaB, hcaD
3-phenylpropionate dioxygenase complex: hcaE, hcaF, hcaC, hcaB, hcaD
3-phenylpropionate catabolic process: mhpA, mhpB, mhpC, mhpD, mhpF, mhpE
Mixed, incl. Nitric oxide metabolic process, and Transcription regulator Rrf2: hcr, hcp, ydiH, yeaQ, yoaG, yeaR, hmp, norR, norV, norW, ygbA, nsrR, ytfE
Mixed, incl. Response to nitrosative stress, and Transcription regulator Rrf2: hcr, hcp, hmp, ygbA, nsrR, ytfE
Mixed, incl. DNA dealkylation, and Amidohydrolase: ybaZ, fnr, ogt, abgT, abgB, abgA, abgR, alkA, alkB, ada, yhjY, tag, aidB
DNA dealkylation, and Acyl-CoA dehydrogenase, conserved site: ybaZ, alkA, alkB, ada, aidB
Amidohydrolase, and Methylguanine DNA methyltransferase, ribonuclease-like domain: ogt, abgT, abgB, abgA, abgR
Uracil catabolic process, and L-threonine catabolic process to glycine: ltaE, rutG, rutF, rutE, rutD, rutC, rutB, rutA, rutR, ydfG, tdh, kbl
Nitrogen utilization: rutF, rutE, rutD, rutC, rutB, rutA
Mixed, incl. LysE type translocator, and Major facilitator superfamily: yadS, dgt, yagU, ykgJ, yahN, mhpT, yaiL, ybcI, rhtA, ydcR, yddE, yddG, ydeA, eamA, ydeE, ynfM, ydhP, leuE, yeaV, yedA, shiA, setB, yfcJ, eamB, kgtP, yfiL, alaE, ygbE, argP, argO, yhjE, yicG, nepI, yicN, rhtC, rhtB, yijF, yjaZ, yjeH, ytfF, qorB, ytfH, ypeB
Mixed, incl. LysE type translocator, and EamA-like transporter family: yadS, dgt, yagU, ykgJ, yahN, rhtA, ydcR, yddE, yddG, eamA, leuE, yedA, eamB, yfiL, alaE, ygbE, argP, argO, yicG, rhtC, rhtB, yijF, yjaZ, yjeH, ytfF, qorB, ytfH, ypeB
Mixed, incl. LysE type translocator, and EamA-like transporter family: yagU, ykgJ, yahN, rhtA, ydcR, yddE, yddG, eamA, leuE, yedA, eamB, yfiL, alaE, ygbE, argP, argO, rhtC, rhtB, yijF, yjeH, ytfF, qorB, ytfH
Mixed, incl. LysE type translocator, and EamA-like transporter family: yagU, ykgJ, yahN, rhtA, yddG, eamA, leuE, eamB, alaE, argP, argO, rhtC, rhtB, yjeH, ytfF, qorB, ytfH
LysE type translocator, and EamA-like transporter family: yahN, rhtA, yddG, eamA, leuE, eamB, alaE, argP, argO, rhtC, rhtB, ytfF
LysE type translocator, and Amino acid export across plasma membrane: yahN, yddG, leuE, alaE, ytfF
L-threonine transmembrane transporter activity, and Cysteine export across plasma membrane: rhtA, eamA, eamB, rhtC, rhtB
Mixed, incl. Putative zinc- or iron-chelating domain, and Cellular response to amino acid stimulus: yagU, ykgJ, yjeH, qorB, ytfH
Mixed, incl. Phenazine biosynthesis-like protein, and Carboxylate/Amino Acid/Amine Transporter: ydcR, yddE, yedA, yfiL, ygbE, yijF
Glycine transporter, and dGTP catabolic process: yadS, dgt, yicG, yjaZ, ypeB
Major facilitator superfamily, and LexA-binding, inner membrane-associated putative hydrolase: mhpT, yaiL, ybcI, ydeA, ydeE, ynfM, ydhP, setB, yfcJ, nepI, yicN
Sugar efflux, and Major facilitator superfamily: ydeA, ydeE, ynfM, setB, yfcJ
Mixed, incl. Choline metabolic process, and Cyanate transport system protein: ykgH, betA, betB, betI, betT, fepE, yccE, ydcC, pptA, yeaM, yeaN, yeaO, yfdF, yjgL, yjgN
Mixed, incl. Peptidyl-tyrosine modification: ykgH, fepE, yfdF, yjgL, yjgN
Choline metabolic process, and Cyanate transport system protein: betA, betB, betI, betT, yeaM, yeaN, yeaO
DnaJ domain, and Hsp70 protein: djlA, djlB, hscC, cbpM, cbpA, yegD
Mixed, incl. LysR substrate binding domain, and Cyanate catabolic process: can, yahB, cynR, cynT, cynS, cynX, ybeF, rihA, ybhD, ycaN, dauA, ydcI, yneJ, dmlR, mtfA, yeeN, cbl, nac, plaP, yeeY, yeeZ, bcr, lrhA, nupC, xapR, xapB, xapA, yfeN, yfeR, yfeH, hcaR, yfhH, lysR, ygfI, nupG, yhjC, yiaT, yiaU, yihG, yijO, yjbB
Mixed, incl. LysR substrate binding domain, and Uridine transport: yahB, ybeF, rihA, ybhD, ycaN, ydcI, yneJ, dmlR, mtfA, yeeN, cbl, nac, plaP, yeeY, yeeZ, lrhA, nupC, xapR, xapB, xapA, yfeN, yfeR, yfeH, hcaR, yfhH, lysR, ygfI, nupG, yhjC, yiaT, yiaU, yihG, yijO, yjbB
LysR substrate binding domain, and Uridine transport: yahB, ybeF, rihA, ybhD, ycaN, ydcI, yneJ, dmlR, cbl, nac, lrhA, nupC, xapR, xapB, xapA, yfeN, yfeR, yfeH, hcaR, yfhH, lysR, ygfI, nupG, yhjC, yiaT, yiaU, yihG, yijO, yjbB
LysR substrate binding domain, and MltA-interacting MipA: yahB, ybeF, rihA, ybhD, ycaN, ydcI, yneJ, dmlR, cbl, nac, lrhA, yfeR, yfeH, hcaR, yfhH, lysR, ygfI, yhjC, yiaT, yiaU, yihG, yijO
LysR substrate binding domain: ybeF, ybhD, ycaN, ydcI, yneJ, dmlR, cbl, nac, lrhA, hcaR, lysR, ygfI, yhjC, yiaT, yiaU
LysR, substrate-binding: ydcI, dmlR, lrhA, hcaR, lysR, yhjC
MltA-interacting MipA, and LysR substrate binding domain: ybeF, ybhD, ygfI, yiaT, yiaU
Mixed, incl. RpiR-like, SIS domain, and Phosphate acyltransferases: yfeR, yfeH, yfhH, yihG, yijO
Uridine transport, and Inosine metabolic process: nupC, xapR, xapB, xapA, nupG
Mixed, incl. YebC-like, and Metallopeptidase, catalytic domain superfamily: mtfA, yeeN, plaP, yeeY, yeeZ
Cyanate catabolic process, and Carbonic anhydrase: can, cynR, cynT, cynS, cynX
Mixed, incl. Neutral amino acid transmembrane transporter activity, and Ammonia-lyase activity: yaaX, yaaA, yaaJ, gloB, brnQ, proY, ghrA, aldA, gloA, sdaA, hchA, dsdC, dsdX, dsdA, gcvR, sdaC, sdaB, gcvA, sstT, yhaO, tdcF, tdcC, tdcB, tdcA, tdcR, ghrB, gltS, gltP, cycA, serB, yhaM, tdcG
Mixed, incl. Ammonia-lyase activity, and Serine transmembrane transporter activity: gloB, ghrA, aldA, gloA, sdaA, hchA, dsdC, dsdX, dsdA, sdaC, sdaB, yhaO, tdcF, tdcC, tdcB, tdcA, tdcR, ghrB, serB, yhaM, tdcG
